Organism: Punica granatum
Source: MapMan bin assignment (PLAZA 5.0)

Genes assigned to this bin (1):
- PGR044G1732

MapMan bin: RNA processing > organelle machinery > RNA modification > C-to-U RNA editing > PPR-type RNA editing factor activities > RNA editing factor (MEF22)
Identifier: 16.11.3.3.4.17
Parent bin: RNA processing > organelle machinery > RNA modification > C-to-U RNA editing > PPR-type RNA editing factor activities
